# Vitamin B6 metabolism - Serratia plymuthica AS9
KEGG pathway srr00750
Organism: Serratia plymuthica AS9 (Prokaryotes > Bacteria > Enterobacteria > Serratia)
Genes are placed on KEGG's reference pathway by orthology. The organism may not use every step.
Class: Metabolism > Metabolism of cofactors and vitamins

[Pyridoxal phosphate biosynthesis, erythrose-4P => pyridoxal-P (module M00124, complete in this genome)]
1. D-Erythrose 4-phosphate <=> 4-Phospho-D-erythronate. D-Erythrose 4-phosphate + NAD+ + H2O <=> 4-Phospho-D-erythronate + NADH + H+ (R01825, EC 1.2.1.72). Catalysed by D-erythrose 4-phosphate dehydrogenase: SerAS9_4153.
2. 4-Phospho-D-erythronate <=> 2-Oxo-3-hydroxy-4-phosphobutanoate. 4-Phospho-D-erythronate + NAD+ <=> 2-Oxo-3-hydroxy-4-phosphobutanoate + NADH + H+ (R04210, EC 1.1.1.290). Catalysed by erythronate-4-phosphate dehydrogenase: SerAS9_3534.
3. 2-Oxo-3-hydroxy-4-phosphobutanoate <=> O-Phospho-4-hydroxy-L-threonine. O-Phospho-4-hydroxy-L-threonine + 2-Oxoglutarate <=> 2-Oxo-3-hydroxy-4-phosphobutanoate + L-Glutamate (R05085, EC 2.6.1.52). Catalysed by phosphoserine aminotransferase: SerAS9_1677.
4. O-Phospho-4-hydroxy-L-threonine => 2-Amino-3-oxo-4-phosphonooxybutyrate. O-Phospho-4-hydroxy-L-threonine + NAD+ <=> 2-Amino-3-oxo-4-phosphonooxybutyrate + NADH + H+ (R05681, EC 1.1.1.262). Catalysed by 4-hydroxythreonine-4-phosphate dehydrogenase: SerAS9_0659.
5. 2-Amino-3-oxo-4-phosphonooxybutyrate => 3-Amino-2-oxopropyl phosphate. 2-Amino-3-oxo-4-phosphonooxybutyrate <=> 3-Amino-2-oxopropyl phosphate + CO2 (R07406, EC 1.1.1.262). Catalysed by 4-hydroxythreonine-4-phosphate dehydrogenase: SerAS9_0659.
6. 3-Amino-2-oxopropyl phosphate => Pyridoxine phosphate. 3-Amino-2-oxopropyl phosphate + 1-Deoxy-D-xylulose 5-phosphate <=> Pyridoxine phosphate + Orthophosphate + 2 H2O (R05838, EC 2.6.99.2). Catalysed by pyridoxine 5-phosphate synthase: SerAS9_3857.
7. Pyridoxine phosphate => Pyridoxal phosphate. Pyridoxine phosphate + Oxygen <=> Hydrogen peroxide + Pyridoxal phosphate (R00278, EC 1.4.3.5). Catalysed by pyridoxamine 5'-phosphate oxidase: SerAS9_2159.

[Further reactions]
  O-Phospho-4-hydroxy-L-threonine => 4-Hydroxy-L-threonine. O-Phospho-4-hydroxy-L-threonine + H2O <=> 4-Hydroxy-L-threonine + Orthophosphate (R05086, EC 4.2.3.1). Catalysed by threonine synthase: SerAS9_0625.
  Pyridoxine <=> Pyridoxal. Pyridoxine + NADP+ <=> Pyridoxal + NADPH + H+ (R01708, EC 1.1.1.65). Catalysed by pyridoxine 4-dehydrogenase: SerAS9_3885.
  Pyridoxal => Pyridoxal phosphate. ATP + Pyridoxal <=> ADP + Pyridoxal phosphate (R00174, EC 2.7.1.35). Catalysed by pyridoxine kinase: SerAS9_2161, SerAS9_2570.
  Pyridoxine <=> Pyridoxal. Pyridoxine + Oxygen <=> Pyridoxal + Hydrogen peroxide (R01711, EC 1.4.3.5). Catalysed by pyridoxamine 5'-phosphate oxidase: SerAS9_2159.
  Pyridoxine => Pyridoxine phosphate. ATP + Pyridoxine <=> ADP + Pyridoxine phosphate (R01909, EC 2.7.1.35). Catalysed by pyridoxine kinase: SerAS9_2161, SerAS9_2570.
  Pyridoxamine phosphate => Pyridoxal phosphate. Pyridoxamine phosphate + H2O + Oxygen <=> Pyridoxal phosphate + Ammonia + Hydrogen peroxide (R00277, EC 1.4.3.5). Catalysed by pyridoxamine 5'-phosphate oxidase: SerAS9_2159.
  Pyridoxamine <=> Pyridoxal. Pyridoxamine + H2O + Oxygen <=> Pyridoxal + Ammonia + Hydrogen peroxide (R01710, EC 1.4.3.5). Catalysed by pyridoxamine 5'-phosphate oxidase: SerAS9_2159.
  Pyridoxamine => Pyridoxamine phosphate. ATP + Pyridoxamine <=> ADP + Pyridoxamine phosphate (R02493, EC 2.7.1.35). Catalysed by pyridoxine kinase: SerAS9_2161, SerAS9_2570.

[Modules complete in this genome]
  Pyridoxal phosphate biosynthesis, erythrose-4P => pyridoxal-P (M00124)
